L-valine biosynthesis in Roseivivax halodurans JCM 10272

Class: Amino-acid biosynthesis. Proteins placed by automatic annotation (unreviewed entries).

Sub-pathway: L-valine from pyruvate
Step 1 of 4: acetolactate synthase (EC 2.2.1.6). Genes: OCH239_01480 (X7EKX1), OCH239_01485 (X7EMW6)
  2 pyruvate + H(+) = (2S)-2-acetolactate + CO2 [RHEA:25249]
Step 2 of 4: ketol-acid reductoisomerase (NADP(+)) (EC 1.1.1.86); ketol-acid reductoisomerase [NAD(P)(+)] (EC 1.1.1.383). Genes: ilvC (OCH239_02195, X7EN83)
  (2R)-2,3-dihydroxy-3-methylbutanoate + NADP(+) = (2S)-2-acetolactate + NADPH + H(+) [RHEA:22068]
  (2R,3R)-2,3-dihydroxy-3-methylpentanoate + NADP(+) = (S)-2-ethyl-2-hydroxy-3-oxobutanoate + NADPH + H(+) [RHEA:13493]
Step 3 of 4: dihydroxy-acid dehydratase (EC 4.2.1.9). Genes: ilvD (OCH239_11265, X7EKP9)
  (2R,3R)-2,3-dihydroxy-3-methylpentanoate = (S)-3-methyl-2-oxopentanoate + H2O [RHEA:27694]
  (2R)-2,3-dihydroxy-3-methylbutanoate = 3-methyl-2-oxobutanoate + H2O [RHEA:24809]
Step 4 of 4: branched-chain-amino-acid transaminase (EC 2.6.1.42). Genes: ilvE (OCH239_19400, X7EFX1)
  L-isoleucine + 2-oxoglutarate = (S)-3-methyl-2-oxopentanoate + L-glutamate [RHEA:24801]
  L-leucine + 2-oxoglutarate = 4-methyl-2-oxopentanoate + L-glutamate [RHEA:18321]
  L-valine + 2-oxoglutarate = 3-methyl-2-oxobutanoate + L-glutamate [RHEA:24813]
